Organism: Cardamine hirsuta
Source: MapMan bin assignment (PLAZA 5.0)

Exocyst complex (39):
CARHR265300, CARHR165180, CARHR200320, CARHR037170, CARHR290960, CARHR065420, CARHR273310, CARHR121750, CARHR200740, CARHR134230, CARHR083910, CARHR272260, CARHR265310, CARHR070360, CARHR088950, CARHR199400, CARHR010280, CARHR021630, CARHR041800, CARHR258890, CARHR007520, CARHR044420, CARHR166750, CARHR290950, CARHR258040,
CARHR239420, CARHR121760, CARHR274720, CARHR209800, CARHR084860, CARHR250540, CARHR229310, CARHR010520, CARHR209810, CARHR159510, CARHR037120, CARHR153060, CARHR006680, CARHR290940

Exocytosis regulation (12):
CARHR002910, CARHR011400, CARHR031400, CARHR039080, CARHR051380, CARHR079320, CARHR111570, CARHR129730, CARHR157670, CARHR160630, CARHR200190, CARHR232460

Secretory (5):
CARHR009300, CARHR079620, CARHR109400, CARHR238170, CARHR292530

MapMan bin: Vesicle trafficking > exocytic trafficking
Identifier: 22.5
Parent bin: Vesicle trafficking
Child terms with annotated genes: Vesicle trafficking > exocytic trafficking > Exocyst complex (39); Vesicle trafficking > exocytic trafficking > exocytosis regulation (12); Vesicle trafficking > exocytic trafficking > secretory vesicle trafficking (5)
